Organism: Nostocoides jenkinsii Ben 74. Proteins placed by automatic annotation (unreviewed entries).

Sub-pathway: L-histidine from 5-phospho-alpha-D-ribose 1-diphosphate
Step 1 of 9: ATP phosphoribosyltransferase (EC 2.4.2.17). Genes: hisG (BN13_1780008, A0A077MFI1)
  1-(5-phospho-beta-D-ribosyl)-ATP + diphosphate = 5-phospho-alpha-D-ribose 1-diphosphate + ATP [RHEA:18473]
Step 2 of 9: phosphoribosyl-ATP diphosphatase (EC 3.6.1.31). Genes: hisE (BN13_1780007, A0A077MC98)
  1-(5-phospho-beta-D-ribosyl)-ATP + H2O = 1-(5-phospho-beta-D-ribosyl)-5'-AMP + diphosphate + H(+) [RHEA:22828]
Step 3 of 9: phosphoribosyl-AMP cyclohydrolase (EC 3.5.4.19); phosphoribosyl-ATP diphosphatase (EC 3.6.1.31). Genes: hisI (BN13_190030, A0A077M9V2)
  1-(5-phospho-beta-D-ribosyl)-5'-AMP + H2O = 1-(5-phospho-beta-D-ribosyl)-5-[(5-phospho-beta-D-ribosylamino)methylideneamino]imidazole-4-carboxamide [RHEA:20049]
  1-(5-phospho-beta-D-ribosyl)-ATP + H2O = 1-(5-phospho-beta-D-ribosyl)-5'-AMP + diphosphate + H(+) [RHEA:22828]
Step 4 of 9: 1-(5-phosphoribosyl)-5-[(5-phosphoribosylamino)methylideneamino]imidazole-4-carboxamide isomerase (EC 5.3.1.16). Genes: hisA (BN13_50015, A0A077M960)
  1-(5-phospho-beta-D-ribosyl)-5-[(5-phospho-beta-D-ribosylamino)methylideneamino]imidazole-4-carboxamide = 5-[(5-phospho-1-deoxy-D-ribulos-1-ylimino)methylamino]-1-(5-phospho-beta-D-ribosyl)imidazole-4-carboxamide [RHEA:15469]
Step 5 of 9: imidazole glycerol-phosphate synthase (EC 4.3.2.10). Genes: hisF (BN13_190034, A0A077M7S7)
  5-[(5-phospho-1-deoxy-D-ribulos-1-ylimino)methylamino]-1-(5-phospho-beta-D-ribosyl)imidazole-4-carboxamide + L-glutamine = D-erythro-1-(imidazol-4-yl)glycerol 3-phosphate + 5-amino-1-(5-phospho-beta-D-ribosyl)imidazole-4-carboxamide + L-glutamate + H(+) [RHEA:24793]
Step 5 of 9: imidazole glycerol-phosphate synthase (EC 4.3.2.10); glutaminase (EC 3.5.1.2). Genes: hisH (BN13_50016, A0A077MF83)
  5-[(5-phospho-1-deoxy-D-ribulos-1-ylimino)methylamino]-1-(5-phospho-beta-D-ribosyl)imidazole-4-carboxamide + L-glutamine = D-erythro-1-(imidazol-4-yl)glycerol 3-phosphate + 5-amino-1-(5-phospho-beta-D-ribosyl)imidazole-4-carboxamide + L-glutamate + H(+) [RHEA:24793]
  L-glutamine + H2O = L-glutamate + NH4(+) [RHEA:15889]
Step 6 of 9: imidazoleglycerol-phosphate dehydratase (EC 4.2.1.19). Genes: hisB (BN13_50017, A0A077MFE9)
  D-erythro-1-(imidazol-4-yl)glycerol 3-phosphate = 3-(imidazol-4-yl)-2-oxopropyl phosphate + H2O [RHEA:11040]
Step 7 of 9: histidinol-phosphate transaminase (EC 2.6.1.9). Genes: hisC (BN13_50018, A0A077MB31)
  L-histidinol phosphate + 2-oxoglutarate = 3-(imidazol-4-yl)-2-oxopropyl phosphate + L-glutamate [RHEA:23744]
Step 9 of 9: histidinol dehydrogenase (EC 1.1.1.23). Genes: hisD (BN13_50019, A0A077MD95)
  L-histidinol + 2 NAD(+) + H2O = L-histidine + 2 NADH + 3 H(+) [RHEA:20641]

Pathway: L-histidine biosynthesis (amino-acid biosynthesis) in Nostocoides jenkinsii Ben 74.
